# gene26007-v1.0-hybrid targets (part 1 of 2)

Organism: Fragaria vesca
Source: PlantRegMap
Method: promoter scan with the factor's binding motif, no further support

Genes with the motif in their promoter (1437):
gene07974-v1.0-hybrid, gene04472-v1.0-hybrid, gene29666-v1.0-hybrid, gene29650-v1.0-hybrid, gene24568-v1.0-hybrid, gene01186-v1.0-hybrid, gene34099-v1.0-hybrid, gene15743-v1.0-hybrid, gene04333-v1.0-hybrid, gene03114-v1.0-hybrid, gene28516-v1.0-hybrid, gene01275-v1.0-hybrid, gene22009-v1.0-hybrid, gene21727-v1.0-hybrid, gene11078-v1.0-hybrid, gene34620-v1.0-hybrid, gene10626-v1.0-hybrid, gene20934-v1.0-hybrid, gene18182-v1.0-hybrid, gene14867-v1.0-hybrid, gene00142-v1.0-hybrid, gene19438-v1.0-hybrid, gene03380-v1.0-hybrid, gene10696-v1.0-hybrid, gene29819-v1.0-hybrid,
gene04798-v1.0-hybrid, gene16788-v1.0-hybrid, gene22948-v1.0-hybrid, gene16348-v1.0-hybrid, gene19203-v1.0-hybrid, gene25698-v1.0-hybrid, gene07364-v1.0-hybrid, gene13249-v1.0-hybrid, gene17078-v1.0-hybrid, gene22888-v1.0-hybrid, gene03936-v1.0-hybrid, gene11799-v1.0-hybrid, gene23991-v1.0-hybrid, gene26155-v1.0-hybrid, gene10735-v1.0-hybrid, gene22669-v1.0-hybrid, gene07432-v1.0-hybrid, gene32008-v1.0-hybrid, gene00213-v1.0-hybrid, gene00628-v1.0-hybrid, gene34669-v1.0-hybrid, gene19748-v1.0-hybrid, gene13703-v1.0-hybrid, gene24951-v1.0-hybrid, gene31231-v1.0-hybrid,
gene00335-v1.0-hybrid, gene27748-v1.0-hybrid, gene17633-v1.0-hybrid, gene24738-v1.0-hybrid, gene08523-v1.0-hybrid, gene02517-v1.0-hybrid, gene16330-v1.0-hybrid, gene04998-v1.0-hybrid, gene30673-v1.0-hybrid, gene11331-v1.0-hybrid, gene19891-v1.0-hybrid, gene08382-v1.0-hybrid, gene19990-v1.0-hybrid, gene31433-v1.0-hybrid, gene20973-v1.0-hybrid, gene09035-v1.0-hybrid, gene32189-v1.0-hybrid, gene00859-v1.0-hybrid, gene17182-v1.0-hybrid, gene33423-v1.0-hybrid, gene18227-v1.0-hybrid, gene09186-v1.0-hybrid, gene28701-v1.0-hybrid, gene21449-v1.0-hybrid, gene02719-v1.0-hybrid,
gene32703-v1.0-hybrid, gene18323-v1.0-hybrid, gene09120-v1.0-hybrid, gene31618-v1.0-hybrid, gene13056-v1.0-hybrid, gene18696-v1.0-hybrid, gene30317-v1.0-hybrid, gene02122-v1.0-hybrid, gene30795-v1.0-hybrid, gene01431-v1.0-hybrid, gene09597-v1.0-hybrid, gene05536-v1.0-hybrid, gene19680-v1.0-hybrid, gene05775-v1.0-hybrid, gene23738-v1.0-hybrid, gene26775-v1.0-hybrid, gene17666-v1.0-hybrid, gene34491-v1.0-hybrid, gene21545-v1.0-hybrid, gene18450-v1.0-hybrid, gene15984-v1.0-hybrid, gene25273-v1.0-hybrid, gene30749-v1.0-hybrid, gene32342-v1.0-hybrid, gene22114-v1.0-hybrid,
gene13060-v1.0-hybrid, gene18023-v1.0-hybrid, gene22109-v1.0-hybrid, gene12993-v1.0-hybrid, gene23219-v1.0-hybrid, gene35171-v1.0-hybrid, gene11834-v1.0-hybrid, gene32690-v1.0-hybrid, gene17864-v1.0-hybrid, gene18854-v1.0-hybrid, gene13623-v1.0-hybrid, gene24126-v1.0-hybrid, gene12917-v1.0-hybrid, gene14249-v1.0-hybrid, gene34557-v1.0-hybrid, gene19123-v1.0-hybrid, gene31727-v1.0-hybrid, gene31978-v1.0-hybrid, gene30774-v1.0-hybrid, gene21632-v1.0-hybrid, gene26205-v1.0-hybrid, gene26832-v1.0-hybrid, gene10094-v1.0-hybrid, gene00792-v1.0-hybrid, gene16075-v1.0-hybrid,
gene04924-v1.0-hybrid, gene09226-v1.0-hybrid, gene34907-v1.0-hybrid, gene05628-v1.0-hybrid, gene29312-v1.0-hybrid, gene04963-v1.0-hybrid, gene21022-v1.0-hybrid, gene14109-v1.0-hybrid, gene25692-v1.0-hybrid, gene12259-v1.0-hybrid, gene17137-v1.0-hybrid, gene21002-v1.0-hybrid, gene17973-v1.0-hybrid, gene19163-v1.0-hybrid, gene00395-v1.0-hybrid, gene26551-v1.0-hybrid, gene15626-v1.0-hybrid, gene06478-v1.0-hybrid, gene29840-v1.0-hybrid, gene31362-v1.0-hybrid, gene18813-v1.0-hybrid, gene24797-v1.0-hybrid, gene09819-v1.0-hybrid, gene08749-v1.0-hybrid, gene16426-v1.0-hybrid,
gene17984-v1.0-hybrid, gene28603-v1.0-hybrid, gene18564-v1.0-hybrid, gene04867-v1.0-hybrid, gene31422-v1.0-hybrid, gene04199-v1.0-hybrid, gene31965-v1.0-hybrid, gene27471-v1.0-hybrid, gene29166-v1.0-hybrid, gene32413-v1.0-hybrid, gene29094-v1.0-hybrid, gene06101-v1.0-hybrid, gene34768-v1.0-hybrid, gene32236-v1.0-hybrid, gene07786-v1.0-hybrid, gene22352-v1.0-hybrid, gene21916-v1.0-hybrid, gene28811-v1.0-hybrid, gene31196-v1.0-hybrid, gene09664-v1.0-hybrid, gene34611-v1.0-hybrid, gene29345-v1.0-hybrid, gene34005-v1.0-hybrid, gene09798-v1.0-hybrid, gene18920-v1.0-hybrid,
gene12201-v1.0-hybrid, gene19548-v1.0-hybrid, gene20000-v1.0-hybrid, gene08206-v1.0-hybrid, gene09283-v1.0-hybrid, gene28085-v1.0-hybrid, gene29369-v1.0-hybrid, gene11431-v1.0-hybrid, gene29556-v1.0-hybrid, gene29626-v1.0-hybrid, gene09502-v1.0-hybrid, gene02490-v1.0-hybrid, gene25718-v1.0-hybrid, gene28932-v1.0-hybrid, gene26740-v1.0-hybrid, gene09601-v1.0-hybrid, gene28707-v1.0-hybrid, gene19558-v1.0-hybrid, gene14476-v1.0-hybrid, gene16525-v1.0-hybrid, gene32206-v1.0-hybrid, gene24352-v1.0-hybrid, gene28091-v1.0-hybrid, gene17250-v1.0-hybrid, gene34717-v1.0-hybrid,
gene32104-v1.0-hybrid, gene08107-v1.0-hybrid, gene31129-v1.0-hybrid, gene12925-v1.0-hybrid, gene07366-v1.0-hybrid, gene20577-v1.0-hybrid, gene13290-v1.0-hybrid, gene15910-v1.0-hybrid, gene22512-v1.0-hybrid, gene01726-v1.0-hybrid, gene10312-v1.0-hybrid, gene01548-v1.0-hybrid, gene22083-v1.0-hybrid, gene16004-v1.0-hybrid, gene27872-v1.0-hybrid, gene19703-v1.0-hybrid, gene32408-v1.0-hybrid, gene31885-v1.0-hybrid, gene29722-v1.0-hybrid, gene08764-v1.0-hybrid, gene27197-v1.0-hybrid, gene01962-v1.0-hybrid, gene26698-v1.0-hybrid, gene30372-v1.0-hybrid, gene10697-v1.0-hybrid,
gene08868-v1.0-hybrid, gene21709-v1.0-hybrid, gene29379-v1.0-hybrid, gene06165-v1.0-hybrid, gene07052-v1.0-hybrid, gene27436-v1.0-hybrid, gene26760-v1.0-hybrid, gene27158-v1.0-hybrid, gene22885-v1.0-hybrid, gene03913-v1.0-hybrid, gene00634-v1.0-hybrid, gene28368-v1.0-hybrid, gene08136-v1.0-hybrid, gene23052-v1.0-hybrid, gene31480-v1.0-hybrid, gene07911-v1.0-hybrid, gene11277-v1.0-hybrid, gene04395-v1.0-hybrid, gene20336-v1.0-hybrid, gene12180-v1.0-hybrid, gene11818-v1.0-hybrid, gene18836-v1.0-hybrid, gene15105-v1.0-hybrid, gene03061-v1.0-hybrid, gene04968-v1.0-hybrid,
gene08383-v1.0-hybrid, gene08880-v1.0-hybrid, gene25884-v1.0-hybrid, gene20386-v1.0-hybrid, gene28849-v1.0-hybrid, gene12120-v1.0-hybrid, gene32081-v1.0-hybrid, gene21544-v1.0-hybrid, gene28463-v1.0-hybrid, gene11206-v1.0-hybrid, gene30694-v1.0-hybrid, gene08806-v1.0-hybrid, gene07945-v1.0-hybrid, gene10942-v1.0-hybrid, gene03201-v1.0-hybrid, gene30598-v1.0-hybrid, gene31709-v1.0-hybrid, gene11400-v1.0-hybrid, gene11505-v1.0-hybrid, gene31184-v1.0-hybrid, gene16565-v1.0-hybrid, gene14535-v1.0-hybrid, gene28184-v1.0-hybrid, gene13588-v1.0-hybrid, gene03315-v1.0-hybrid,
gene04500-v1.0-hybrid, gene08249-v1.0-hybrid, gene23900-v1.0-hybrid, gene10158-v1.0-hybrid, gene22821-v1.0-hybrid, gene05376-v1.0-hybrid, gene14484-v1.0-hybrid, gene08119-v1.0-hybrid, gene05116-v1.0-hybrid, gene22867-v1.0-hybrid, gene23207-v1.0-hybrid, gene27396-v1.0-hybrid, gene11949-v1.0-hybrid, gene20014-v1.0-hybrid, gene22316-v1.0-hybrid, gene22566-v1.0-hybrid, gene19564-v1.0-hybrid, gene35024-v1.0-hybrid, gene26084-v1.0-hybrid, gene24180-v1.0-hybrid, gene07999-v1.0-hybrid, gene03234-v1.0-hybrid, gene11214-v1.0-hybrid, gene32363-v1.0-hybrid, gene30085-v1.0-hybrid,
gene11415-v1.0-hybrid, gene23218-v1.0-hybrid, gene05006-v1.0-hybrid, gene12984-v1.0-hybrid, gene29373-v1.0-hybrid, gene24979-v1.0-hybrid, gene05990-v1.0-hybrid, gene28522-v1.0-hybrid, gene14520-v1.0-hybrid, gene01403-v1.0-hybrid, gene11007-v1.0-hybrid, gene31790-v1.0-hybrid, gene21583-v1.0-hybrid, gene34239-v1.0-hybrid, gene13364-v1.0-hybrid, gene07979-v1.0-hybrid, gene30646-v1.0-hybrid, gene18138-v1.0-hybrid, gene14733-v1.0-hybrid, gene03164-v1.0-hybrid, gene24249-v1.0-hybrid, gene22070-v1.0-hybrid, gene30314-v1.0-hybrid, gene23905-v1.0-hybrid, gene02229-v1.0-hybrid,
gene11029-v1.0-hybrid, gene07865-v1.0-hybrid, gene01640-v1.0-hybrid, gene28785-v1.0-hybrid, gene28800-v1.0-hybrid, gene21431-v1.0-hybrid, gene03867-v1.0-hybrid, gene31510-v1.0-hybrid, gene20575-v1.0-hybrid, gene24917-v1.0-hybrid, gene16483-v1.0-hybrid, gene16733-v1.0-hybrid, gene02319-v1.0-hybrid, gene18855-v1.0-hybrid, gene02167-v1.0-hybrid, gene31330-v1.0-hybrid, gene11285-v1.0-hybrid, gene34600-v1.0-hybrid, gene09904-v1.0-hybrid, gene27432-v1.0-hybrid, gene06552-v1.0-hybrid, gene05486-v1.0-hybrid, gene22735-v1.0-hybrid, gene32320-v1.0-hybrid, gene30761-v1.0-hybrid,
gene06731-v1.0-hybrid, gene08190-v1.0-hybrid, gene15052-v1.0-hybrid, gene14291-v1.0-hybrid, gene34027-v1.0-hybrid, gene19702-v1.0-hybrid, gene30021-v1.0-hybrid, gene29867-v1.0-hybrid, gene28292-v1.0-hybrid, gene10718-v1.0-hybrid, gene16631-v1.0-hybrid, gene20736-v1.0-hybrid, gene17168-v1.0-hybrid, gene18561-v1.0-hybrid, gene26302-v1.0-hybrid, gene28391-v1.0-hybrid, gene25513-v1.0-hybrid, gene20244-v1.0-hybrid, gene09540-v1.0-hybrid, gene08666-v1.0-hybrid, gene21572-v1.0-hybrid, gene16332-v1.0-hybrid, gene23767-v1.0-hybrid, gene31445-v1.0-hybrid, gene21498-v1.0-hybrid,
gene25798-v1.0-hybrid, gene29631-v1.0-hybrid, gene29742-v1.0-hybrid, gene20619-v1.0-hybrid, gene30457-v1.0-hybrid, gene14085-v1.0-hybrid, gene24403-v1.0-hybrid, gene23829-v1.0-hybrid, gene07442-v1.0-hybrid, gene13590-v1.0-hybrid, gene20762-v1.0-hybrid, gene09884-v1.0-hybrid, gene22067-v1.0-hybrid, gene04810-v1.0-hybrid, gene16092-v1.0-hybrid, gene06612-v1.0-hybrid, gene21399-v1.0-hybrid, gene26613-v1.0-hybrid, gene27140-v1.0-hybrid, gene02029-v1.0-hybrid, gene12922-v1.0-hybrid, gene01397-v1.0-hybrid, gene17607-v1.0-hybrid, gene27335-v1.0-hybrid, gene19929-v1.0-hybrid,
gene16237-v1.0-hybrid, gene08090-v1.0-hybrid, gene03579-v1.0-hybrid, gene01574-v1.0-hybrid, gene23371-v1.0-hybrid, gene29450-v1.0-hybrid, gene20845-v1.0-hybrid, gene27940-v1.0-hybrid, gene25950-v1.0-hybrid, gene19921-v1.0-hybrid, gene18445-v1.0-hybrid, gene29386-v1.0-hybrid, gene09374-v1.0-hybrid, gene11287-v1.0-hybrid, gene07048-v1.0-hybrid, gene35030-v1.0-hybrid, gene27832-v1.0-hybrid, gene28261-v1.0-hybrid, gene18515-v1.0-hybrid, gene18160-v1.0-hybrid, gene10581-v1.0-hybrid, gene30627-v1.0-hybrid, gene21219-v1.0-hybrid, gene21846-v1.0-hybrid, gene30183-v1.0-hybrid,
gene17097-v1.0-hybrid, gene03718-v1.0-hybrid, gene19728-v1.0-hybrid, gene14447-v1.0-hybrid, gene27515-v1.0-hybrid, gene26699-v1.0-hybrid, gene31516-v1.0-hybrid, gene13706-v1.0-hybrid, gene30518-v1.0-hybrid, gene19875-v1.0-hybrid, gene07334-v1.0-hybrid, gene32330-v1.0-hybrid, gene27095-v1.0-hybrid, gene18081-v1.0-hybrid, gene25206-v1.0-hybrid, gene17956-v1.0-hybrid, gene20880-v1.0-hybrid, gene17453-v1.0-hybrid, gene09388-v1.0-hybrid, gene24771-v1.0-hybrid, gene13225-v1.0-hybrid, gene21439-v1.0-hybrid, gene07964-v1.0-hybrid, gene31277-v1.0-hybrid, gene22280-v1.0-hybrid,
gene08315-v1.0-hybrid, gene31481-v1.0-hybrid, gene34529-v1.0-hybrid, gene00342-v1.0-hybrid, gene22529-v1.0-hybrid, gene10508-v1.0-hybrid, gene14773-v1.0-hybrid, gene03022-v1.0-hybrid, gene22029-v1.0-hybrid, gene21074-v1.0-hybrid, gene21861-v1.0-hybrid, gene21741-v1.0-hybrid, gene22717-v1.0-hybrid, gene01115-v1.0-hybrid, gene21509-v1.0-hybrid, gene19785-v1.0-hybrid, gene31261-v1.0-hybrid, gene24972-v1.0-hybrid, gene03398-v1.0-hybrid, gene09965-v1.0-hybrid, gene16816-v1.0-hybrid, gene20803-v1.0-hybrid, gene26351-v1.0-hybrid, gene23997-v1.0-hybrid, gene09012-v1.0-hybrid,
gene32532-v1.0-hybrid, gene06065-v1.0-hybrid, gene14395-v1.0-hybrid, gene26250-v1.0-hybrid, gene35174-v1.0-hybrid, gene14781-v1.0-hybrid, gene12202-v1.0-hybrid, gene04801-v1.0-hybrid, gene29092-v1.0-hybrid, gene26782-v1.0-hybrid, gene05922-v1.0-hybrid, gene14371-v1.0-hybrid, gene32488-v1.0-hybrid, gene31410-v1.0-hybrid, gene11445-v1.0-hybrid, gene18349-v1.0-hybrid, gene24299-v1.0-hybrid, gene23010-v1.0-hybrid, gene23591-v1.0-hybrid, gene27914-v1.0-hybrid, gene30227-v1.0-hybrid, gene10410-v1.0-hybrid, gene24561-v1.0-hybrid, gene16344-v1.0-hybrid, gene12243-v1.0-hybrid,
gene28239-v1.0-hybrid, gene28183-v1.0-hybrid, gene13697-v1.0-hybrid, gene15999-v1.0-hybrid, gene06553-v1.0-hybrid, gene17391-v1.0-hybrid, gene23367-v1.0-hybrid, gene11191-v1.0-hybrid, gene34247-v1.0-hybrid, gene29875-v1.0-hybrid, gene14583-v1.0-hybrid, gene26415-v1.0-hybrid, gene13557-v1.0-hybrid, gene01715-v1.0-hybrid, gene10018-v1.0-hybrid, gene31009-v1.0-hybrid, gene08564-v1.0-hybrid, gene09602-v1.0-hybrid, gene11093-v1.0-hybrid, gene14518-v1.0-hybrid, gene26231-v1.0-hybrid, gene31967-v1.0-hybrid, gene26215-v1.0-hybrid, gene15042-v1.0-hybrid, gene22835-v1.0-hybrid,
gene03967-v1.0-hybrid, gene30836-v1.0-hybrid, gene17103-v1.0-hybrid, gene01514-v1.0-hybrid, gene21026-v1.0-hybrid, gene09731-v1.0-hybrid, gene26051-v1.0-hybrid, gene03236-v1.0-hybrid, gene10592-v1.0-hybrid, gene34526-v1.0-hybrid, gene13384-v1.0-hybrid, gene15174-v1.0-hybrid, gene17163-v1.0-hybrid, gene32460-v1.0-hybrid, gene05941-v1.0-hybrid, gene18502-v1.0-hybrid, gene02168-v1.0-hybrid, gene25252-v1.0-hybrid, gene20192-v1.0-hybrid, gene25188-v1.0-hybrid, gene21430-v1.0-hybrid, gene14378-v1.0-hybrid, gene10832-v1.0-hybrid, gene30095-v1.0-hybrid, gene09304-v1.0-hybrid,
gene11504-v1.0-hybrid, gene18569-v1.0-hybrid, gene27710-v1.0-hybrid, gene17142-v1.0-hybrid, gene34558-v1.0-hybrid, gene22819-v1.0-hybrid, gene25032-v1.0-hybrid, gene12285-v1.0-hybrid, gene21003-v1.0-hybrid, gene25623-v1.0-hybrid, gene15311-v1.0-hybrid, gene25081-v1.0-hybrid, gene15622-v1.0-hybrid, gene02377-v1.0-hybrid, gene16857-v1.0-hybrid, gene30952-v1.0-hybrid, gene10153-v1.0-hybrid, gene07729-v1.0-hybrid, gene17335-v1.0-hybrid, gene25863-v1.0-hybrid, gene16769-v1.0-hybrid, gene22179-v1.0-hybrid, gene22522-v1.0-hybrid, gene05253-v1.0-hybrid, gene10344-v1.0-hybrid,
gene32500-v1.0-hybrid, gene03281-v1.0-hybrid, gene22265-v1.0-hybrid, gene10370-v1.0-hybrid, gene25724-v1.0-hybrid, gene14148-v1.0-hybrid, gene25528-v1.0-hybrid, gene32152-v1.0-hybrid, gene16907-v1.0-hybrid, gene12222-v1.0-hybrid, gene09606-v1.0-hybrid, gene23157-v1.0-hybrid, gene24757-v1.0-hybrid, gene17691-v1.0-hybrid, gene29251-v1.0-hybrid, gene04931-v1.0-hybrid, gene01122-v1.0-hybrid, gene14274-v1.0-hybrid, gene21437-v1.0-hybrid, gene09998-v1.0-hybrid, gene22668-v1.0-hybrid, gene02279-v1.0-hybrid, gene15557-v1.0-hybrid, gene21025-v1.0-hybrid, gene22251-v1.0-hybrid,
gene13584-v1.0-hybrid, gene06884-v1.0-hybrid, gene22203-v1.0-hybrid, gene30118-v1.0-hybrid, gene17309-v1.0-hybrid, gene18563-v1.0-hybrid, gene22277-v1.0-hybrid, gene09595-v1.0-hybrid, gene20470-v1.0-hybrid, gene27198-v1.0-hybrid, gene12791-v1.0-hybrid, gene15693-v1.0-hybrid, gene31924-v1.0-hybrid, gene00939-v1.0-hybrid, gene22890-v1.0-hybrid, gene12126-v1.0-hybrid, gene10283-v1.0-hybrid, gene15004-v1.0-hybrid, gene18581-v1.0-hybrid, gene24024-v1.0-hybrid, gene28524-v1.0-hybrid, gene06385-v1.0-hybrid, gene23868-v1.0-hybrid, gene31996-v1.0-hybrid, gene32174-v1.0-hybrid,
gene28770-v1.0-hybrid, gene27916-v1.0-hybrid, gene03779-v1.0-hybrid, gene28673-v1.0-hybrid, gene17234-v1.0-hybrid, gene13925-v1.0-hybrid, gene01059-v1.0-hybrid, gene17620-v1.0-hybrid, gene11222-v1.0-hybrid, gene05529-v1.0-hybrid, gene08412-v1.0-hybrid, gene06682-v1.0-hybrid, gene27202-v1.0-hybrid, gene30083-v1.0-hybrid, gene28298-v1.0-hybrid, gene27890-v1.0-hybrid, gene28753-v1.0-hybrid, gene19977-v1.0-hybrid, gene19236-v1.0-hybrid, gene18541-v1.0-hybrid, gene02473-v1.0-hybrid, gene30953-v1.0-hybrid, gene04227-v1.0-hybrid, gene31819-v1.0-hybrid, gene34831-v1.0-hybrid,
gene22246-v1.0-hybrid, gene31809-v1.0-hybrid, gene07626-v1.0-hybrid, gene17686-v1.0-hybrid, gene33994-v1.0-hybrid, gene20048-v1.0-hybrid, gene10409-v1.0-hybrid, gene10578-v1.0-hybrid, gene28157-v1.0-hybrid, gene29313-v1.0-hybrid, gene27739-v1.0-hybrid, gene12994-v1.0-hybrid, gene17991-v1.0-hybrid, gene15744-v1.0-hybrid, gene32036-v1.0-hybrid, gene25345-v1.0-hybrid, gene14636-v1.0-hybrid, gene03966-v1.0-hybrid, gene20974-v1.0-hybrid, gene23814-v1.0-hybrid, gene21683-v1.0-hybrid, gene08185-v1.0-hybrid, gene18312-v1.0-hybrid, gene18585-v1.0-hybrid, gene11044-v1.0-hybrid,
gene26150-v1.0-hybrid, gene31358-v1.0-hybrid, gene09614-v1.0-hybrid, gene13704-v1.0-hybrid, gene22138-v1.0-hybrid, gene34084-v1.0-hybrid, gene02704-v1.0-hybrid, gene03556-v1.0-hybrid, gene03345-v1.0-hybrid, gene29635-v1.0-hybrid, gene19476-v1.0-hybrid, gene13660-v1.0-hybrid, gene07633-v1.0-hybrid, gene31357-v1.0-hybrid, gene21471-v1.0-hybrid, gene14877-v1.0-hybrid, gene05864-v1.0-hybrid, gene18982-v1.0-hybrid, gene34943-v1.0-hybrid, gene03038-v1.0-hybrid, gene09075-v1.0-hybrid, gene07869-v1.0-hybrid, gene16281-v1.0-hybrid, gene26191-v1.0-hybrid, gene14795-v1.0-hybrid,
gene23653-v1.0-hybrid, gene32051-v1.0-hybrid, gene13579-v1.0-hybrid, gene26479-v1.0-hybrid, gene26406-v1.0-hybrid, gene22974-v1.0-hybrid, gene02169-v1.0-hybrid, gene24166-v1.0-hybrid, gene32436-v1.0-hybrid, gene13597-v1.0-hybrid, gene31741-v1.0-hybrid, gene05892-v1.0-hybrid, gene17992-v1.0-hybrid, gene26343-v1.0-hybrid, gene11838-v1.0-hybrid, gene21386-v1.0-hybrid, gene19910-v1.0-hybrid, gene15921-v1.0-hybrid, gene25492-v1.0-hybrid, gene22412-v1.0-hybrid, gene28716-v1.0-hybrid, gene13606-v1.0-hybrid, gene01590-v1.0-hybrid, gene19209-v1.0-hybrid, gene13668-v1.0-hybrid
